Pathway: natriuretic peptide signaling pathway
Species: Chlorocebus sabaeus
Database: Rat Genome Database Pathway Ontology annotations
Description: The natriuretic peptide family consists of three peptide hormones of diverse roles in cardiovascular as well as neuroendocrine and renal functions.
Identifier: PW:0000470
Parent terms: is a peptide and protein hormone signaling pathway; part of cardiovascular system homeostasis pathway
Child terms with annotated genes: atrial natriuretic peptide signaling pathway (2); brain natriuretic peptide signaling pathway (1); C-type natriuretic peptide signaling pathway (3)
Evidence codes: ISO sequence orthology

Genes annotated directly (1):
- NPR3 (natriuretic peptide receptor 3): ISO PMID:12829435

Further genes annotated to more specific terms (5):
- CORIN (corin, serine peptidase)
- NPPA (natriuretic peptide A)
- NPPB (natriuretic peptide B)
- NPPC (natriuretic peptide C)
- NPR2 (natriuretic peptide receptor 2)
